Organism: Setaria italica
Source: MapMan bin assignment (PLAZA 5.0)

Genes assigned to this bin (1):
- Seita.9G092200

MapMan bin: Coenzyme metabolism > iron-sulfur cluster assembly machinery > cytosolic CIA system > transfer phase > assembly factor (NAR1)
Identifier: 7.11.3.2.4
Parent bin: Coenzyme metabolism > iron-sulfur cluster assembly machinery > cytosolic CIA system > transfer phase
